Regulon: LOC104108231 targets
Species: Nicotiana tomentosiformis
Database: PlantRegMap

Genes with the motif in their promoter (578):
LOC104084451, LOC104084780, LOC104084867, LOC104084929, LOC104084978, LOC104085021, LOC104085213, LOC104085226, LOC104085310, LOC104085318, LOC104085369, LOC104085421, LOC104085426, LOC104085467, LOC104085619, LOC104085674, LOC104085722, LOC104085749, LOC104085777, LOC104085826, LOC104085834, LOC104085848, LOC104085864, LOC104085908, LOC104085914,
LOC104085982, LOC104086061, LOC104086106, LOC104086162, LOC104086199, LOC104086253, LOC104086325, LOC104086342, LOC104086381, LOC104086415, LOC104086443, LOC104086663, LOC104086729, LOC104086856, LOC104086899, LOC104086929, LOC104086988, LOC104087030, LOC104087041, LOC104087062, LOC104087082, LOC104087084, LOC104087239, LOC104087553, LOC104087562,
LOC104087667, LOC104087735, LOC104087790, LOC104087802, LOC104087805, LOC104087851, LOC104087941, LOC104087949, LOC104088041, LOC104088157, LOC104088174, LOC104088210, LOC104088219, LOC104088261, LOC104088413, LOC104088513, LOC104088557, LOC104088647, LOC104088651, LOC104088742, LOC104088952, LOC104089205, LOC104089422, LOC104089601, LOC104089698,
LOC104089707, LOC104089747, LOC104089771, LOC104089883, LOC104089890, LOC104089994, LOC104089995, LOC104090052, LOC104090053, LOC104090251, LOC104090260, LOC104090356, LOC104090363, LOC104090366, LOC104090587, LOC104090725, LOC104090733, LOC104090761, LOC104090782, LOC104090798, LOC104090876, LOC104091046, LOC104091086, LOC104091204, LOC104091322,
LOC104091485, LOC104091562, LOC104091565, LOC104091594, LOC104091658, LOC104091792, LOC104091819, LOC104091876, LOC104091950, LOC104092015, LOC104092030, LOC104092165, LOC104092295, LOC104092311, LOC104092323, LOC104092352, LOC104092372, LOC104092382, LOC104092394, LOC104092436, LOC104092508, LOC104092606, LOC104092787, LOC104092810, LOC104092911,
LOC104092958, LOC104093236, LOC104093311, LOC104093370, LOC104093440, LOC104093449, LOC104093491, LOC104093678, LOC104093694, LOC104093957, LOC104093958, LOC104094000, LOC104094049, LOC104094060, LOC104094077, LOC104094180, LOC104094256, LOC104094396, LOC104094514, LOC104094540, LOC104094542, LOC104094595, LOC104094601, LOC104094726, LOC104094788,
LOC104094860, LOC104094909, LOC104094911, LOC104095053, LOC104095127, LOC104095131, LOC104095134, LOC104095198, LOC104095354, LOC104095381, LOC104095454, LOC104095480, LOC104095486, LOC104095511, LOC104095693, LOC104095857, LOC104095862, LOC104095906, LOC104095956, LOC104096020, LOC104096033, LOC104096096, LOC104096100, LOC104096215, LOC104096222,
LOC104096323, LOC104096333, LOC104096345, LOC104096447, LOC104096489, LOC104096649, LOC104096665, LOC104096675, LOC104096726, LOC104096741, LOC104096812, LOC104096822, LOC104096935, LOC104096997, LOC104097074, LOC104097086, LOC104097109, LOC104097111, LOC104097131, LOC104097137, LOC104097172, LOC104097173, LOC104097180, LOC104097194, LOC104097279,
LOC104097350, LOC104097361, LOC104097372, LOC104097408, LOC104097419, LOC104097583, LOC104097599, LOC104097603, LOC104097628, LOC104097681, LOC104097701, LOC104097800, LOC104097863, LOC104097878, LOC104097889, LOC104097904, LOC104097990, LOC104098041, LOC104098059, LOC104098142, LOC104098329, LOC104098340, LOC104098396, LOC104098399, LOC104098477,
LOC104098517, LOC104098530, LOC104098571, LOC104098573, LOC104098593, LOC104098659, LOC104098713, LOC104098754, LOC104098795, LOC104098829, LOC104099066, LOC104099265, LOC104099294, LOC104099310, LOC104099341, LOC104099370, LOC104099406, LOC104099550, LOC104099615, LOC104099724, LOC104099753, LOC104099795, LOC104099809, LOC104100001, LOC104100015,
LOC104100051, LOC104100118, LOC104100163, LOC104100173, LOC104100182, LOC104100423, LOC104100541, LOC104100625, LOC104100665, LOC104100703, LOC104100713, LOC104100740, LOC104100840, LOC104100845, LOC104100977, LOC104100998, LOC104101034, LOC104101205, LOC104101335, LOC104101445, LOC104101539, LOC104101609, LOC104101716, LOC104101733, LOC104101844,
LOC104101862, LOC104102059, LOC104102063, LOC104102083, LOC104102090, LOC104102291, LOC104102363, LOC104102641, LOC104102763, LOC104102865, LOC104102895, LOC104102902, LOC104102937, LOC104103023, LOC104103098, LOC104103145, LOC104103208, LOC104103245, LOC104103297, LOC104103334, LOC104103361, LOC104103391, LOC104103490, LOC104103660, LOC104103729,
LOC104103784, LOC104103868, LOC104104043, LOC104104119, LOC104104124, LOC104104125, LOC104104129, LOC104104380, LOC104104409, LOC104104543, LOC104104578, LOC104104673, LOC104104698, LOC104104776, LOC104104818, LOC104104874, LOC104104875, LOC104104914, LOC104104931, LOC104105189, LOC104105425, LOC104105500, LOC104105535, LOC104105724, LOC104105963,
LOC104106046, LOC104106081, LOC104106166, LOC104106183, LOC104106199, LOC104106232, LOC104106318, LOC104106383, LOC104106428, LOC104106456, LOC104106460, LOC104106602, LOC104106618, LOC104106686, LOC104106714, LOC104106778, LOC104106788, LOC104106789, LOC104106794, LOC104106839, LOC104106983, LOC104107179, LOC104107219, LOC104107318, LOC104107343,
LOC104107503, LOC104107527, LOC104107676, LOC104107691, LOC104107709, LOC104107998, LOC104108097, LOC104108284, LOC104108375, LOC104108384, LOC104108416, LOC104108443, LOC104108545, LOC104108547, LOC104108627, LOC104108740, LOC104108748, LOC104108761, LOC104109267, LOC104109330, LOC104109404, LOC104109447, LOC104109580, LOC104109581, LOC104109762,
LOC104109884, LOC104109893, LOC104109901, LOC104109908, LOC104109934, LOC104109963, LOC104109971, LOC104110009, LOC104110072, LOC104110090, LOC104110110, LOC104110158, LOC104110200, LOC104110253, LOC104110292, LOC104110293, LOC104110296, LOC104110383, LOC104110444, LOC104110483, LOC104110497, LOC104110550, LOC104110658, LOC104110700, LOC104110757,
LOC104110839, LOC104110849, LOC104110883, LOC104111021, LOC104111068, LOC104111134, LOC104111235, LOC104111280, LOC104111386, LOC104111434, LOC104111531, LOC104111610, LOC104111645, LOC104111694, LOC104111738, LOC104111807, LOC104112010, LOC104112016, LOC104112071, LOC104112078, LOC104112185, LOC104112217, LOC104112219, LOC104112278, LOC104112356,
LOC104112557, LOC104112574, LOC104112579, LOC104112800, LOC104112937, LOC104113237, LOC104113259, LOC104113273, LOC104113347, LOC104113372, LOC104113388, LOC104113459, LOC104113472, LOC104113518, LOC104113592, LOC104113613, LOC104114098, LOC104114103, LOC104114121, LOC104114207, LOC104114238, LOC104114264, LOC104114348, LOC104114452, LOC104114551,
LOC104114594, LOC104114678, LOC104114834, LOC104114937, LOC104115029, LOC104115060, LOC104115139, LOC104115196, LOC104115256, LOC104115259, LOC104115273, LOC104115276, LOC104115327, LOC104115393, LOC104115400, LOC104115478, LOC104115557, LOC104115563, LOC104115964, LOC104115990, LOC104116074, LOC104116105, LOC104116113, LOC104116236, LOC104116238,
LOC104116480, LOC104116504, LOC104116579, LOC104116601, LOC104116677, LOC104116686, LOC104116729, LOC104116758, LOC104116874, LOC104116984, LOC104117078, LOC104117084, LOC104117127, LOC104117194, LOC104117207, LOC104117250, LOC104117279, LOC104117289, LOC104117326, LOC104117374, LOC104117389, LOC104117542, LOC104117693, LOC104117717, LOC104117752,
LOC104117760, LOC104117768, LOC104117787, LOC104117853, LOC104117854, LOC104117916, LOC104117923, LOC104117926, LOC104117943, LOC104117981, LOC104118048, LOC104118101, LOC104118108, LOC104118225, LOC104118249, LOC104118251, LOC104118303, LOC104118464, LOC104118476, LOC104118483, LOC104118513, LOC104118597, LOC104118801, LOC104118805, LOC104118835,
LOC104118854, LOC104118983, LOC104118984, LOC104119123, LOC104119247, LOC104119277, LOC104119352, LOC104119454, LOC104119505, LOC104119610, LOC104119621, LOC104119634, LOC104119738, LOC104119751, LOC104119898, LOC104120069, LOC104120402, LOC104120451, LOC104120573, LOC104120580, LOC104120629, LOC104120678, LOC104120883, LOC104120896, LOC104120902,
LOC104120943, LOC104120955, LOC104120984, LOC104120999, LOC104121043, LOC104121062, LOC104121064, LOC104121073, LOC104121194, LOC104121206, LOC104121250, LOC104121526, LOC104121539, NitoCp028, petB, psbH, psbN, TRNAC-GCA, TRNAI-AAU, TRNAK-UUU, TRNAL-CAA, TRNAL-UAA, TRNAS-AGA, TRNAS-GGA, TRNAT-UGU,
TRNAV-AAC, TRNAV-UAC, trnS
